Organism: Blastococcus mobilis. Proteins placed by automatic annotation (unreviewed entries).

Sub-pathway: XMP from IMP
Step 1 of 1: IMP dehydrogenase (EC 1.1.1.205). Genes: guaB (SAMN06272737_113101, A0A238XGK9)
  IMP + NAD(+) + H2O = XMP + NADH + H(+) [RHEA:11708]

Pathway: XMP biosynthesis via de novo pathway (purine metabolism) in Blastococcus mobilis.
